A KEGG organism pathway
Organism: Sphingobacterium mizutaii (Prokaryotes > Bacteria > Bacteroidota > Sphingobacterium)
Genes are placed on KEGG's reference pathway by orthology. The organism may not use every step.
Only part of this genome's gene assignments is listed here.

## Reactions
  gamma-L-Glutamyl-L-cysteine => Glutathione. ATP + gamma-L-Glutamyl-L-cysteine + Glycine <=> ADP + Orthophosphate + Glutathione (R00497, EC 6.3.2.3). Catalysed by glutathione synthase: gshB (4412673_02871).
  Glutathione => Glutathione disulfide. Hydrogen peroxide + 2 Glutathione <=> Glutathione disulfide + 2 H2O (R00274, EC 1.11.1.9). Catalysed by glutathione peroxidase: bsaA_1 (4412673_02083), bsaA_2 (4412673_03055).
  Glutathione => Cys-Gly + L-Glutamate. Glutathione + H2O <=> Cys-Gly + L-Glutamate (R00494, EC 3.4.19.13). Catalysed by gamma-glutamyltranspeptidase / glutathione hydrolase: ggt_1 (4412673_03524), ggt_2 (4412673_03783).
  Glutathione + L-Amino acid => (5-L-Glutamyl)-L-amino acid + Cys-Gly. Glutathione + L-Amino acid <=> Cys-Gly + (5-L-Glutamyl)-L-amino acid (R01262, EC 2.3.2.2). Catalysed by gamma-glutamyltranspeptidase / glutathione hydrolase: ggt_1, ggt_2.
  R-S-Glutathione => R-S-Cysteinylglycine + L-Glutamate. R-S-Glutathione + H2O <=> R-S-Cysteinylglycine + L-Glutamate (R03916, EC 2.3.2.2). Catalysed by gamma-glutamyltranspeptidase / glutathione hydrolase: ggt_1, ggt_2.
  NADP+ => NADPH. Isocitrate + NADP+ <=> 2-Oxoglutarate + CO2 + NADPH + H+ (R00267, EC 1.1.1.42). Catalysed by isocitrate dehydrogenase: icd_1 (4412673_01982), icd_2 (4412673_02248).

The pathway described above: Glutathione metabolism - Sphingobacterium mizutaii
KEGG pathway smiz00480
Class: Metabolism > Metabolism of other amino acids
